# Carbon fixation pathways in prokaryotes - Macrococcus equi
KEGG pathway maeq00720
Organism: Macrococcus equi (Prokaryotes > Bacteria > Bacilli > Macrococcus)
Genes are placed on KEGG's reference pathway by orthology. The organism may not use every step.
Only part of this genome's gene assignments is listed here.
Class: Metabolism > Energy metabolism

Reductive citrate cycle (Arnon-Buchanan cycle) (module M00173, partly present)
1. Acetyl-CoA => Pyruvate. Reaction R01196 or R10866.
2. Pyruvate => Phosphoenolpyruvate. ATP + Pyruvate + Orthophosphate <=> AMP + Phosphoenolpyruvate + Diphosphate (R00206, EC 2.7.9.1). Catalysed by pyruvate, orthophosphate dikinase: ppdK (ACMGE4_09235).
3. Phosphoenolpyruvate => Oxaloacetate. Reaction R00345.
4. Oxaloacetate => (S)-Malate. (S)-Malate + NAD+ <=> Oxaloacetate + NADH + H+ (R00342, EC 1.1.1.37). Catalysed by malate dehydrogenase: mdh (ACMGE4_02860).
5. (S)-Malate <=> Fumarate. (S)-Malate <=> Fumarate + H2O (R01082, EC 4.2.1.2). Catalysed by fumarate hydratase, class II: fumC (ACMGE4_01650).
6. Fumarate <=> Succinate. Quinone + Succinate <=> Hydroquinone + Fumarate (R02164, EC 1.3.5.1). Catalysed by succinate dehydrogenase flavoprotein subunit: sdhA (ACMGE4_03110); succinate dehydrogenase iron-sulfur subunit: sdhB (ACMGE4_03115); succinate dehydrogenase cytochrome b subunit: ACMGE4_03105.
7. Succinate => Succinyl-CoA. ATP + Succinate + CoA <=> ADP + Orthophosphate + Succinyl-CoA (R00405, EC 6.2.1.5). Catalysed by succinyl-CoA synthetase alpha subunit: sucD (ACMGE4_05565); succinyl-CoA synthetase beta subunit: sucC (ACMGE4_05570).
8. Succinyl-CoA => 2-Oxoglutarate. Reaction R01197.
9. 2-Oxoglutarate => Isocitrate. Isocitrate + NADP+ <=> 2-Oxoglutarate + CO2 + NADPH + H+ (R00267, EC 1.1.1.42). Catalysed by isocitrate dehydrogenase: icd (ACMGE4_02855).
10. Isocitrate => cis-Aconitate. Isocitrate <=> cis-Aconitate + H2O (R01900, EC 4.2.1.3). Catalysed by aconitate hydratase A / 2-methylisocitrate dehydratase: acnA (ACMGE4_04950).
11. cis-Aconitate => Citrate. Citrate <=> cis-Aconitate + H2O (R01325, EC 4.2.1.3). Catalysed by aconitate hydratase A / 2-methylisocitrate dehydratase: acnA.
12. Citrate => (3S)-Citryl-CoA. Reaction R01322.
13. (3S)-Citryl-CoA => Oxaloacetate + Acetyl-CoA. Reaction R00354.

Further reactions
  Acetyl-CoA => Malonyl-CoA. ATP + Acetyl-CoA + HCO3- <=> ADP + Orthophosphate + Malonyl-CoA (R00742, EC 6.4.1.2). Catalysed by acetyl-CoA carboxylase, biotin carboxylase subunit: accC (ACMGE4_02030), accC (ACMGE4_03935); acetyl-CoA carboxylase carboxyl transferase subunit beta: accD (ACMGE4_02825).
  10-Formyltetrahydrofolate => 5,10-Methenyltetrahydrofolate. 5,10-Methenyltetrahydrofolate + H2O <=> 10-Formyltetrahydrofolate + H+ (R01655, EC 3.5.4.9). Catalysed by methylenetetrahydrofolate dehydrogenase (NADP+) / methenyltetrahydrofolate cyclohydrolase: folD (ACMGE4_06670).
  5,10-Methenyltetrahydrofolate => 5,10-Methylenetetrahydrofolate. 5,10-Methylenetetrahydrofolate + NADP+ <=> 5,10-Methenyltetrahydrofolate + NADPH (R01220, EC 1.5.1.5). Catalysed by methylenetetrahydrofolate dehydrogenase (NADP+) / methenyltetrahydrofolate cyclohydrolase: folD.
  Acetyl-CoA <=> Acetyl phosphate. Acetyl-CoA + Orthophosphate <=> CoA + Acetyl phosphate (R00230, EC 2.3.1.8). Catalysed by phosphate acetyltransferase: pta (ACMGE4_12135).
  Acetate => Acetyl-CoA. ATP + Acetate + CoA <=> AMP + Diphosphate + Acetyl-CoA (R00235, EC 6.2.1.1). Catalysed by acetyl-CoA synthetase: acsA (ACMGE4_02590).

Modules complete in this genome
  Phosphate acetyltransferase-acetate kinase pathway, acetyl-CoA => acetate (M00579)
